# Lipid metabolism > lipid trafficking > endoplasmic reticulum-plasma membrane lipid transfer > endoplasmic reticulum-plasma membrane tethering protein (SYTa/b/c)

Organism: Sorghum bicolor
Source: MapMan bin assignment (PLAZA 5.0)

Genes assigned to this bin (3):
- LOC8063320 (synaptotagmin-1)
- LOC8077742 (synaptotagmin-3)
- LOC8086287 (synaptotagmin-1)

Identifier: 5.8.1.2
Parent bin: Lipid metabolism > lipid trafficking > endoplasmic reticulum-plasma membrane lipid transfer
